Dimethylallyl diphosphate biosynthesis in Acinetobacter indicus CIP 110367

Class: Isoprenoid biosynthesis. Proteins placed by automatic annotation (unreviewed entries).

Sub-pathway: dimethylallyl diphosphate from (2E)-4-hydroxy-3-methylbutenyl diphosphate
Step 1 of 1: 4-hydroxy-3-methylbut-2-enyl diphosphate reductase (EC 1.17.7.4). Genes: ispH (P253_01964, V2UHH5)
  isopentenyl diphosphate + 2 oxidized [2Fe-2S]-[ferredoxin] + H2O = (2E)-4-hydroxy-3-methylbut-2-enyl diphosphate + 2 reduced [2Fe-2S]-[ferredoxin] + 2 H(+) [RHEA:24488]
  dimethylallyl diphosphate + 2 oxidized [2Fe-2S]-[ferredoxin] + H2O = (2E)-4-hydroxy-3-methylbut-2-enyl diphosphate + 2 reduced [2Fe-2S]-[ferredoxin] + 2 H(+) [RHEA:24825]
